AGORA2 Eubacterium sp 3 1 31: genome-scale metabolic model of Eubacterium sp 3 1 31 (version 2.01)
AGORA2 reconstructs the metabolism of human-associated microbes: drafts from KBase/ModelSEED refined with the DEMETER pipeline (Heinken et al. 2023, PMID 36658342).

The model has 970 reactions, 907 metabolites and 617 genes. Metabolites by compartment: cytosol 806, extracellular space 101.

Subsystems (reactions, genes):
- Glycerophospholipid metabolism: 146, 15
- Exchange/demand reaction: 112, 111
- Transport, extracellular: 107, 115
- Fatty acid synthesis: 98, 8
- Nucleotide interconversion: 51, 31
- Cell wall biosynthesis: 35, 21
- Glycolysis/gluconeogenesis: 29, 37
- Valine, leucine, and isoleucine metabolism: 23, 13
- Pyrimidine synthesis: 23, 19
- Peptide metabolism: 18, 5
- Pentose phosphate pathway: 18, 31
- Pyruvate metabolism: 16, 24
- Methionine and cysteine metabolism: 15, 13
- Terpenoid backbone biosynthesis: 14, 9
- Ubiquinone and other terpenoid-quinone biosynthesis: 13, 0
- Starch and sucrose metabolism: 12, 10
- Glycine, serine, alanine, and threonine metabolism: 12, 15
- Vitamin B12 metabolism: 11, 2
- Purine synthesis: 11, 11
- Aminosugar metabolism: 11, 13
- Histidine metabolism: 11, 12
- Pyrimidine catabolism: 11, 5
- Folate metabolism: 11, 8
- NAD metabolism: 11, 10
- Purine catabolism: 10, 10
- Arginine and proline metabolism: 10, 10
- Vitamin B2 metabolism: 10, 7
- Phenylalanine metabolism: 10, 10
- Fatty acid oxidation: 8, 5
- Citric acid cycle: 8, 5
- CoA synthesis: 8, 7
- Alanine and aspartate metabolism: 8, 9
- Heme synthesis: 5, 5
- Glutamate metabolism: 5, 7
- Vitamin B6 metabolism: 4, 3
- Glutathione metabolism: 4, 6
- Propanoate metabolism: 4, 9
- Butanoate metabolism: 4, 4
- Urea cycle: 4, 3
- Nucleotide salvage pathway: 4, 4
- Cholesterol metabolism: 4, 3
- Fructose and mannose metabolism: 4, 15
- Glyoxylate and dicarboxylate metabolism: 4, 3
- Beta-alanine metabolism: 3, 1
- Reactions with no subsystem: 3, 7
- Tyrosine metabolism: 3, 5
- Biotin metabolism: 2, 4
- Lysine metabolism: 2, 1
- Nucleotide sugar metabolism: 2, 3
- Galactose metabolism: 2, 1
- tRNA Charging: 2, 2
- Thiamine metabolism: 2, 2
- Methane metabolism: 1, 1
- Tryptophan metabolism: 1, 1
- Phosphonate and phosphinate metabolism: 1, 1
- Drug metabolism: 1, 1
- Oxidative phosphorylation: 1, 2
- Plant polysaccharide degradation: 1, 1
- Naphthalene degradation: 1, 1
- Lipopolysaccharide biosynthesis: 1, 2
- ROS detoxification: 1, 2
- Sulfur metabolism: 1, 4
- Pentose and glucuronate interconversions: 1, 0
- Unassigned: 1, 2